Organism: Branchiibius hedensis. Proteins placed by automatic annotation (unreviewed entries).

Sub-pathway: L-homocysteine from S-adenosyl-L-homocysteine
Step 1 of 1: adenosylhomocysteinase (EC 3.13.2.1). Genes: ahcY (SAMN04489750_2154, A0A2Y8ZSA1)
  S-adenosyl-L-homocysteine + H2O = L-homocysteine + adenosine [RHEA:21708]

Pathway: L-homocysteine biosynthesis (amino-acid biosynthesis) in Branchiibius hedensis.
